# Tryptophan metabolism - Colletotrichum lupini
KEGG pathway clup00380
Organism: Colletotrichum lupini (Eukaryotes > Fungi > Ascomycetes > Sordariomycetes)
The steps and any description are KEGG's general ones. This genome's genes are matched to them by orthology.
Only part of this genome's gene assignments is listed here.
Class: Metabolism > Amino acid metabolism

Tryptophan metabolism, tryptophan => kynurenine => 2-aminomuconate (module M00038, partly present):
1. L-Tryptophan => L-Formylkynurenine. L-Tryptophan + Oxygen <=> L-Formylkynurenine (R00678, EC 1.13.11.52). Catalysed by indoleamine 2,3-dioxygenase: CLUP02_10126, CLUP02_10625, CLUP02_17214.
2. L-Formylkynurenine => L-Kynurenine. L-Formylkynurenine + H2O <=> Formate + L-Kynurenine (R01959, EC 3.5.1.9). Catalysed by kynurenine formamidase: CLUP02_08360.
3. L-Kynurenine => 3-Hydroxy-L-kynurenine. L-Kynurenine + Oxygen + NADPH + H+ <=> 3-Hydroxy-L-kynurenine + NADP+ + H2O (R01960, EC 1.14.13.9). Catalysed by kynurenine 3-monooxygenase: CLUP02_14337.
4. 3-Hydroxy-L-kynurenine => 3-Hydroxyanthranilate. 3-Hydroxy-L-kynurenine + H2O <=> 3-Hydroxyanthranilate + L-Alanine (R02668, EC 3.7.1.3). Catalysed by kynureninase: CLUP02_02600, CLUP02_17213.
5. 3-Hydroxyanthranilate => 2-Amino-3-carboxymuconate semialdehyde. 3-Hydroxyanthranilate + Oxygen <=> 2-Amino-3-carboxymuconate semialdehyde (R02665, EC 1.13.11.6). Catalysed by 3-hydroxyanthranilate 3,4-dioxygenase: CLUP02_05664.
6. 2-Amino-3-carboxymuconate semialdehyde => 2-Aminomuconate semialdehyde. Reaction R04323.
7. 2-Aminomuconate semialdehyde => 2-Aminomuconate. Reaction R03889.

Further reactions:
  5-Hydroxy-L-tryptophan => Serotonin. 5-Hydroxy-L-tryptophan <=> Serotonin + CO2 (R02701, EC 4.1.1.28). Catalysed by aromatic-L-amino-acid/L-tryptophan decarboxylase: CLUP02_15233.
  L-Tryptophan => Tryptamine. L-Tryptophan <=> Tryptamine + CO2 (R00685, EC 4.1.1.105, 4.1.1.28). Catalysed by aromatic-L-amino-acid/L-tryptophan decarboxylase: CLUP02_15233.
  3-Hydroxyanthranilate => Cinnavalininate. 2 3-Hydroxyanthranilate + 4 Oxygen <=> Cinnavalininate + 2 Superoxide + 2 Hydrogen peroxide + 2 H+ (R02670, EC 1.11.1.21, 1.11.1.6). Catalysed by catalase: CLUP02_03311, CLUP02_04116, CLUP02_04518, CLUP02_17054; catalase-peroxidase: CLUP02_00079, CLUP02_15348.
  Indole-3-acetaldehyde => Indole-3-acetate. Indole-3-acetaldehyde + NAD+ + H2O <=> Indole-3-acetate + NADH + H+ (R02678, EC 1.2.1.3). Catalysed by aldehyde dehydrogenase (NAD+): CLUP02_01435, CLUP02_02053, CLUP02_14397, CLUP02_17224.
  (Indol-3-yl)acetamide => Indole-3-acetate. (Indol-3-yl)acetamide + H2O <=> Indole-3-acetate + Ammonia (R03096, EC 3.5.1.4). Catalysed by amidase: CLUP02_02062, CLUP02_04543, CLUP02_06935, CLUP02_07433, CLUP02_14100, CLUP02_14297, CLUP02_15683, CLUP02_15933.
  3-Indoleacetonitrile => Indole-3-acetate. 3-Indoleacetonitrile + 2 H2O <=> Indole-3-acetate + Ammonia (R03093, EC 3.5.5.1). Catalysed by nitrilase: CLUP02_00498, CLUP02_02144, CLUP02_07537.
  L-Formylkynurenine => Formylanthranilate. L-Formylkynurenine + H2O <=> Formylanthranilate + L-Alanine (R03936, EC 3.7.1.3). Catalysed by kynureninase: CLUP02_02600, CLUP02_17213.
  Formylanthranilate => Anthranilate. Formylanthranilate + H2O <=> Formate + Anthranilate (R00988, EC 3.5.1.9). Catalysed by kynurenine formamidase: CLUP02_08360.
  L-Kynurenine => Anthranilate. L-Kynurenine + H2O <=> Anthranilate + L-Alanine (R00987, EC 3.7.1.3). Catalysed by kynureninase: CLUP02_02600, CLUP02_17213.
  L-Kynurenine => 4-(2-Aminophenyl)-2,4-dioxobutanoate. L-Kynurenine + 2-Oxoglutarate <=> 4-(2-Aminophenyl)-2,4-dioxobutanoate + L-Glutamate (R01956, EC 2.6.1.7). Catalysed by kynurenine aminotransferase: CLUP02_01815.
  3-Hydroxy-L-kynurenine => 4-(2-Amino-3-hydroxyphenyl)-2,4-dioxobutanoate. 3-Hydroxy-L-kynurenine + 2-Oxoglutarate <=> 4-(2-Amino-3-hydroxyphenyl)-2,4-dioxobutanoate + L-Glutamate (R04171, EC 2.6.1.7). Catalysed by kynurenine aminotransferase: CLUP02_01815.
  3-Hydroxykynurenamine => 4,8-Dihydroxyquinoline. 3-Hydroxykynurenamine + Oxygen <=> 4,8-Dihydroxyquinoline + Ammonia + Hydrogen peroxide (R04907, EC 1.4.3.4). Catalysed by monoamine oxidase: CLUP02_02061, CLUP02_16171.
  2-Oxoadipate => Glutaryl-CoA. 2-Oxoadipate + CoA + NAD+ <=> Glutaryl-CoA + CO2 + NADH + H+ (R01933, EC 1.2.1.-). Catalysed by dihydrolipoyl dehydrogenase: CLUP02_06189; 2-oxoglutarate dehydrogenase E2 component (dihydrolipoamide succinyltransferase): CLUP02_04918.
  Glutaryl-CoA => Crotonoyl-CoA. Glutaryl-CoA + Electron-transferring flavoprotein <=> Crotonoyl-CoA + Reduced electron-transferring flavoprotein + CO2 (R02488, EC 1.3.8.6). Catalysed by glutaryl-CoA dehydrogenase: CLUP02_12946.
  Crotonoyl-CoA => (S)-3-Hydroxybutanoyl-CoA. (S)-3-Hydroxybutanoyl-CoA <=> Crotonoyl-CoA + H2O (R03026, EC 4.2.1.17). Catalysed by enoyl-CoA hydratase: CLUP02_02940.
  Acetoacetyl-CoA => Acetyl-CoA. 2 Acetyl-CoA <=> CoA + Acetoacetyl-CoA (R00238, EC 2.3.1.9). Catalysed by acetyl-CoA C-acetyltransferase: CLUP02_13638, CLUP02_15094.
  5-Hydroxy-L-tryptophan => 5-Hydroxy-N-formylkynurenine. 5-Hydroxy-L-tryptophan + Oxygen <=> 5-Hydroxy-N-formylkynurenine (R02702, EC 1.13.11.52). Catalysed by indoleamine 2,3-dioxygenase: CLUP02_10126, CLUP02_10625, CLUP02_17214.
  5-Hydroxy-N-formylkynurenine => 5-Hydroxykynurenine. 5-Hydroxy-N-formylkynurenine + H2O <=> 5-Hydroxykynurenine + Formate (R04911, EC 3.5.1.9). Catalysed by kynurenine formamidase: CLUP02_08360.
  5-Hydroxykynurenine => 5-Hydroxykynurenamine. 5-Hydroxykynurenamine + CO2 <=> 5-Hydroxykynurenine (R04909, EC 4.1.1.28). Catalysed by aromatic-L-amino-acid/L-tryptophan decarboxylase: CLUP02_15233.
  5-Hydroxykynurenamine => 4,6-Dihydroxyquinoline. 5-Hydroxykynurenamine + H2O + Oxygen <=> 4,6-Dihydroxyquinoline + Ammonia + Hydrogen peroxide + H2O (R04908, EC 1.4.3.4). Catalysed by monoamine oxidase: CLUP02_02061, CLUP02_16171.
  Serotonin => 5-Hydroxyindoleacetaldehyde. Serotonin + H2O + Oxygen <=> 5-Hydroxyindoleacetaldehyde + Ammonia + Hydrogen peroxide (R02908, EC 1.4.3.4). Catalysed by monoamine oxidase: CLUP02_02061, CLUP02_16171.
  5-Hydroxyindoleacetaldehyde => 5-Hydroxyindoleacetate. 5-Hydroxyindoleacetaldehyde + NAD+ + H2O <=> 5-Hydroxyindoleacetate + H+ + NADH (R04903, EC 1.2.1.3). Catalysed by aldehyde dehydrogenase (NAD+): CLUP02_01435, CLUP02_02053, CLUP02_14397, CLUP02_17224.
  Serotonin => Formyl-5-hydroxykynurenamine. Serotonin + Oxygen <=> Formyl-5-hydroxykynurenamine (R02909, EC 1.13.11.52). Catalysed by indoleamine 2,3-dioxygenase: CLUP02_10126, CLUP02_10625, CLUP02_17214.
  Melatonin => Formyl-N-acetyl-5-methoxykynurenamine. Melatonin + Oxygen <=> Formyl-N-acetyl-5-methoxykynurenamine (R03628, EC 1.13.11.52). Catalysed by indoleamine 2,3-dioxygenase: CLUP02_10126, CLUP02_10625, CLUP02_17214.
  Melatonin => 6-Hydroxymelatonin. Melatonin + [Reduced NADPH---hemoprotein reductase] + Oxygen <=> 6-Hydroxymelatonin + [Oxidized NADPH---hemoprotein reductase] + H2O (R03629, EC 1.14.14.1). Catalysed by cytochrome P450 / NADPH-cytochrome P450 reductase: CLUP02_01607, CLUP02_07278, CLUP02_15761, CLUP02_17999.
  Tryptamine => Indole-3-acetaldehyde. Tryptamine + H2O + Oxygen <=> Indole-3-acetaldehyde + Ammonia + Hydrogen peroxide (R02173, EC 1.4.3.4). Catalysed by monoamine oxidase: CLUP02_02061, CLUP02_16171.

Other genes on the map:
  CLUP02_05332: aromatic amino acid aminotransferase [K00838; EC 2.6.1.57, 2.6.1.39, 2.6.1.27, 2.6.1.5]
  CLUP02_15557: uncharacterized protein [K00838; EC 2.6.1.57, 2.6.1.39, 2.6.1.27, 2.6.1.5]
